AMP biosynthesis via de novo pathway in Kuraishia capsulata CBS 1993

Class: Purine metabolism. Proteins placed by automatic annotation (unreviewed entries).

Sub-pathway: AMP from IMP
Step 1 of 2: adenylosuccinate synthase (EC 6.3.4.4). Genes: KUCA_T00004151001 (W6MX29)
  IMP + L-aspartate + GTP = N(6)-(1,2-dicarboxyethyl)-AMP + GDP + phosphate + 2 H(+) [RHEA:15753]
Step 2 of 2: adenylosuccinate lyase (EC 4.3.2.2). Genes: KUCA_T00002970001 (W6MLL0)
  (2S)-2-[5-amino-1-(5-phospho-beta-D-ribosyl)imidazole-4-carboxamido]succinate = 5-amino-1-(5-phospho-beta-D-ribosyl)imidazole-4-carboxamide + fumarate [RHEA:23920]
  N(6)-(1,2-dicarboxyethyl)-AMP = fumarate + AMP [RHEA:16853]
